Glyoxylate cycle in Mycolicibacterium pulveris

Class: Carbohydrate metabolism. Proteins placed by automatic annotation (unreviewed entries).

Sub-pathway: (S)-malate from isocitrate
Step 2 of 2: malate synthase (EC 2.3.3.9). Genes: glcB (MPUL_47670, A0A7I7USM4)
  glyoxylate + acetyl-CoA + H2O = (S)-malate + CoA + H(+) [RHEA:18181]
